Fructose and mannose metabolism in Lactobacillus buchneri CD034
Subsystem of AGORA2 Lactobacillus buchneri CD034, a genome-scale metabolic model of Lactobacillus buchneri CD034, version 2.01. It holds 15 reactions and 28 genes.
Reactions are grouped by the subsystem they have in other AGORA2 strains.

reaction | equation | compartment | EC | gene rule | PMID
ETLPT: ATP:erythritol 4-phosphotransferase | ATP + Erythritol <-> ADP + D-Erythritol 4-phosphate | cytoplasm | - | LBUCD034_RS02650 or LBUCD034_RS05840 or WP_014939952.1 or glpK [WP_013727343.1] | -
MANA4: Alpha-galactosidase (EC 3.2.1.22) | H2O + mannotriose (beta-1,4) <-> D-Galactose + Melibiose | cytoplasm | 3.2.1.22 | LBUCD034_RS01380 or WP_014940528.1 or WP_014939289.1 | -
MNLOR: mannitol:NAD+ 1-oxidoreductase | D-Mannitol + NAD+ <-> H+ + D-Mannose + NADH | cytoplasm | - | WP_014940657.1 | -
RMPA: Rhamnulose-1-phosphate aldolase | L-Rhamnulose 1-phosphate <-> Dihydroxyacetone phosphate + (S)-lactaldehyde | cytoplasm | 4.1.2.19 | LBUCD034_RS10820 or LBUCD034_RS10030 | -
SBTD_D2: D-Sorbitol Dehydrogenase (D-Fructose Producing) | NAD+ + D-glucitol -> D-Fructose + H+ + NADH | cytoplasm | 1.1.1.14, 1.1.1.15 | LBUCD034_RS12210 or LBUCD034_RS11320 | -
HEX7: Hexokinase (D-Fructose:ATP) | ATP + D-Fructose -> ADP + D-Fructose 6-phosphate + H+ | cytoplasm | 2.7.1.1, 2.7.1.4 | - | -
ADP1P: ADP:D-fructose-6-phosphate 1-phosphotransferase | ADP + D-Fructose 6-phosphate <-> AMP + D-Fructose 1,6-bisphosphate + H+ | cytoplasm | - | LBUCD034_RS03730 or WP_014939646.1 | -
ITPF6PT: ITP:D-fructose-6-phosphate 1-phosphotransferase | D-Fructose 6-phosphate + ITP(3-) <-> D-Fructose 1,6-bisphosphate + H+ + IDP(3-) | cytoplasm | - | LBUCD034_RS08845 or LBUCD034_RS06770 | -
F6PE4PL: D-Fructose-6-phosphate D-erythrose-4-phosphate-lyase | D-Fructose 6-phosphate + phosphate -> Acetyl phosphate + D-Erythrose 4-phosphate + H2O | cytoplasm | 4.1.2.22 | LBUCD034_RS10030 or LBUCD034_RS10820 | -
r0191: UTP:D-Fructose-6-Phosphate 1-Phosphotransferase | D-Fructose 6-phosphate + UTP -> D-Fructose 1,6-bisphosphate + H+ + UDP | cytoplasm | - | LBUCD034_RS06770 or LBUCD034_RS08845 | -
KHK: Ketohexokinase | ATP + D-Fructose -> ADP + D-Fructose 1-phosphate + H+ | cytoplasm | 2.7.1.3 | LBUCD034_RS09205 | -
XYLI2: xylose isomerase | D-glucose <-> D-Fructose | cytoplasm | 5.3.1.5 | LBUCD034_RS02035 or xylA [WP_013727223.1] or LBUCD034_RS11335 or WP_014940891.1 or WP_014940751.1 or LBUCD034_RS12195 | -
SCALDOR: salicylaldehyde:NAD+ oxidoreductase | H2O + NAD+ + Salicylaldehyde <-> 2 H+ + NADH + Salicylic acid, o-Hydroxybenzoic acid | cytoplasm | - | WP_014940550.1 or LBUCD034_RS10040 | -
TRIOK: Triokinase | ATP + D-Glyceraldehyde -> ADP + Glyceraldehyde 3-phosphate + H+ | cytoplasm | 2.7.1.28 | LBUCD034_RS05180 or WP_014940854.1 or LBUCD034_RS11945 | -
r0612: UTP:D-Tagatose 6-phosphate 1-phosphotransferase | D-Tagatose 6-phosphate + UTP <-> H+ + D-Tagatose 1,6-biphosphate + UDP | cytoplasm | - | LBUCD034_RS06770 or LBUCD034_RS08845 | -

Genes: LBUCD034_RS03730, WP_014939646.1, LBUCD034_RS02650, LBUCD034_RS05840, WP_014939952.1, glpK, LBUCD034_RS10030, LBUCD034_RS10820, LBUCD034_RS08845, LBUCD034_RS06770, LBUCD034_RS09205, LBUCD034_RS01380, WP_014940528.1, WP_014939289.1, WP_014940657.1, LBUCD034_RS12210, LBUCD034_RS11320, WP_014940550.1, LBUCD034_RS10040, LBUCD034_RS05180, WP_014940854.1, LBUCD034_RS11945, LBUCD034_RS02035, xylA, LBUCD034_RS11335, WP_014940891.1, WP_014940751.1, LBUCD034_RS12195